LPS core biosynthesis in Pseudoduganella rivuli

Class: Bacterial outer membrane biogenesis. Proteins placed by automatic annotation (unreviewed entries).

Member: lipid IVA 3-deoxy-D-manno-octulosonic acid transferase (EC 2.4.99.12). Genes: GJ700_22675 (A0A7X2IQV6)
  lipid IVA (E. coli) + CMP-3-deoxy-beta-D-manno-octulosonate = alpha-Kdo-(2->6)-lipid IVA (E. coli) + CMP + H(+) [RHEA:28066]
